Organism: Mus musculus (translated from human by orthology)
Evidence: text mining, prediction, high-throughput screens or automatic expansion of pathway diagrams; not curated as such by hand

Text-mined or predicted regulation:
Egfr (Epidermal growth factor receptor) acts on [this gene product] [NetworKIN; PMID 17570479]
Fyn (Tyrosine-protein kinase Fyn) acts on [this gene product] [NetworKIN; PMID 17570479]
Npas2 acts on [this gene product] [REACH; PMID 28333141]
Foxa1 (Hepatocyte nuclear factor 3-alpha) regulates transcription of [this gene product] [PAZAR, DoRothEA confidence D; PMID 21572391]
Gata1 (Erythroid transcription factor) represses transcription of [this gene product] [GEREDB, ReMap, DoRothEA confidence D; PMID 12832487]
Id1 (DNA-binding protein inhibitor ID-1) induces transcription of [this gene product] [ExTRI; PMID 20682794]
Kdm2a induces transcription of [this gene product] [ExTRI; PMID 24482232]
Mafk (Transcription factor MafK) induces transcription of [this gene product] [ExTRI, ReMap, DoRothEA confidence D; PMID 14508521]
Mitf (Microphthalmia-associated transcription factor) induces transcription of [this gene product] [ExTRI, PAZAR, DoRothEA confidence D; PMID 20682794]
Myb induces transcription of [this gene product] [ExTRI, ReMap, DoRothEA confidence D; PMID 15687240]
Rbpj (Recombining binding protein suppressor of hairless) induces transcription of [this gene product] [ExTRI, ReMap, DoRothEA confidence D; PMID 19001083]
Spi1 (Transcription factor PU.1) induces transcription of [this gene product] [ExTRI, PAZAR, ReMap, DoRothEA confidence B; PMID 12833137]
Stat5b (Signal transducer and activator of transcription 5B) induces transcription of [this gene product] [ExTRI, ReMap, DoRothEA confidence D; PMID 20682794]
Tp53 (Cellular tumor antigen p53) induces transcription of [this gene product] [ExTRI, ReMap, DoRothEA confidence D; PMID 22270849]
Transcription factors without a cited paper, each regulates transcription of [this gene product]: Arid2, Arid3a, Atf2, Atf3, Atf7, Bach2, Batf, Bcl11a, Bhlhe40, Cdx2, Cebpb, Cebpd, Cebpg, Creb1, Crem, E2f6, Ebf1, Elf1, Elf3, Elf5, Erg, Fli1, Fosl1, Fosl2, Foxa2, Foxk2, Foxm1, Foxo1, Gabpa, Gm28047, Gtf2b, Hnf1b, Hoxa9, Ikzf1, Irf4, Jun, Junb, Jund, Klf9, Kmt2a, Lhx2, Lyl1, Maf, Mafb, Maff, Mafg, Mef2a, Mef2c, Meis1, Meis2, Mnt, Mycn, Myod1, Nfatc1, Nfe2, Nfe2l1, Nfe2l2, Nfic, Nfkb1, Nr1h2, Nr2f2, Nr2f6, Nr4a1, Onecut1, Otx2, Pax5, Pbx2, Pdx1, Pgr, Pknox1, Pou5f1, Prox1, Rara, Relb, Runx2, Runx3, Rxra, Satb1, Setdb1, Smad3, Smad4, Smad5, Snai2, Sox13, Sox2, Sox9, Spib, Stat5a, Tbp, Tbx21, Tcf12, Tcf7, Tcf7l2, Tead2, Tead4, Terf2, Tfap4, Tgif2, Thap1, Twist1, Usf1, Yy1, Zkscan1, Znf740, Znf750 [ReMap, DoRothEA confidence D]; Bach1, Cebpa, Ets1, Fos, Foxp1, Gata3, Stat1, Tal1, Tfap2c, Vdr [PAZAR, ReMap, DoRothEA confidence B]; Ctcf [ENCODE-proximal, PAZAR, DoRothEA confidence D]; E2f1, Egr1, Gata2, Hnf4a, Prdm14 [PAZAR, DoRothEA confidence D]; Ep300 [ENCODE-distal]; Esr1 [ARACNe-GTEx, PAZAR, DoRothEA confidence D]; Irf1 [JASPAR, ReMap, DoRothEA confidence C]; Mxi1, Tcf4 [HOCOMOCO, ReMap, DoRothEA confidence C]
Phosphorylation at Tyr13 by Egfr [KEA; PMID 17570479]
Phosphorylation at Tyr24 by Npas2 [REACH; PMID 28333141]; Egfr [KEA; PMID 17570479]; Fyn [KEA; PMID 17570479]
Phosphorylation at Ser155 by Dyrk2 [PhosphoNetworks]

Target: Cdk6
Identifier: Q64261
Protein name: Cyclin-dependent kinase 6